Organism: Chenopodium quinoa
Source: MapMan bin assignment (PLAZA 5.0)

Subgroup 1 (2):
- LOC110707389 (triacylglycerol lipase SDP1-like)
- LOC110710668 (triacylglycerol lipase SDP1-like)

Subgroup 2 (3):
AUR62039069 AUR62015119 AUR62010317

Subgroup 3 (8):
- AUR62001385
- AUR62001923
- AUR62014906
- AUR62025600
- AUR62031111
- AUR62031113
- LOC110682310 (uncharacterized LOC110682310)
- LOC110693701 (uncharacterized LOC110693701)

Subgroup 4 (2):
- AUR62017811
- AUR62003501

MapMan bin: Lipid metabolism > lipid degradation > triacylglycerol lipase activities > diacyl-/triacylglycerol lipase activities
Identifier: 5.7.1.2
Parent bin: Lipid metabolism > lipid degradation > triacylglycerol lipase activities
Child terms with annotated genes: Lipid metabolism > lipid degradation > triacylglycerol lipase activities > diacyl-/triacylglycerol lipase activities > lipase (Patatin/SDP) (2); Lipid metabolism > lipid degradation > triacylglycerol lipase activities > diacyl-/triacylglycerol lipase activities > lipase (LIP) (3); Lipid metabolism > lipid degradation > triacylglycerol lipase activities > diacyl-/triacylglycerol lipase activities > lipase (OBL) (8); Lipid metabolism > lipid degradation > triacylglycerol lipase activities > diacyl-/triacylglycerol lipase activities > lipase (ATGL) (2)
